UMP biosynthesis via de novo pathway in Anaerotignum faecicola

Class: Pyrimidine metabolism. Proteins placed by automatic annotation (unreviewed entries).

Sub-pathway: (S)-dihydroorotate from bicarbonate
Step 1 of 3: carbamoyl-phosphate synthase (glutamine-hydrolyzing) (EC 6.3.5.5); carbamoyl-phosphate synthase (ammonia) (EC 6.3.4.16). Genes: KGMB03357_00060 (A0A401LAB5), carB_2 (KGMB03357_18760, A0A401LF66)
  hydrogencarbonate + L-glutamine + 2 ATP + H2O = carbamoyl phosphate + L-glutamate + 2 ADP + phosphate + 2 H(+) [RHEA:18633]
  hydrogencarbonate + NH4(+) + 2 ATP = carbamoyl phosphate + 2 ADP + phosphate + 2 H(+) [RHEA:18029]
Step 2 of 3: aspartate carbamoyltransferase (EC 2.1.3.2). Genes: pyrB_1 (KGMB03357_00660, A0A401LAH8), pyrB_2 (KGMB03357_18710, A0A401LF88)
  carbamoyl phosphate + L-aspartate = N-carbamoyl-L-aspartate + phosphate + H(+) [RHEA:20013]
Step 3 of 3: dihydroorotase (EC 3.5.2.3). Genes: pyrC_1 (KGMB03357_00650, A0A401LA89)
  (S)-dihydroorotate + H2O = N-carbamoyl-L-aspartate + H(+) [RHEA:24296]

Sub-pathway: orotate from (S)-dihydroorotate (NAD(+) route)
Step 1 of 1: dihydroorotate dehydrogenase (NAD(+)) (EC 1.3.1.14). Genes: pyrDB (KGMB03357_18740, A0A401LFB3)
  (S)-dihydroorotate + NAD(+) = orotate + NADH + H(+) [RHEA:13513]
  (S)-dihydroorotate + A = orotate + AH2 [RHEA:18073]

Sub-pathway: UMP from orotate
Step 1 of 2: orotate phosphoribosyltransferase (EC 2.4.2.10). Genes: pyrE (KGMB03357_18720, A0A401LF58)
  orotidine 5'-phosphate + diphosphate = orotate + 5-phospho-alpha-D-ribose 1-diphosphate [RHEA:10380]
Step 2 of 2: orotidine-5'-phosphate decarboxylase (EC 4.1.1.23). Genes: pyrF (KGMB03357_18730, A0A401LFH0)
  orotidine 5'-phosphate + H(+) = UMP + CO2 [RHEA:11596]

Not placed at a step:
Other members. Genes: pyrK (KGMB03357_18750, A0A401LFI0)
